A KEGG organism pathway
Organism: Acinetobacter suaedae (Prokaryotes > Bacteria > other Gammaproteobacteria > Acinetobacter)
Derived from the reference map by orthology, which does not show that the pathway is active here.
Only part of this genome's gene assignments is listed here.

## Reactions
  D-Fructose 1,6-bisphosphate <=> Glycerone phosphate + D-Glyceraldehyde 3-phosphate (R01068, EC 4.1.2.13). Catalysed by fructose-bisphosphate aldolase, class II: F2A31_07060.
  D-Glyceraldehyde 3-phosphate <=> 3-Phospho-D-glyceroyl phosphate. D-Glyceraldehyde 3-phosphate + Orthophosphate + NAD+ <=> 3-Phospho-D-glyceroyl phosphate + NADH + H+ (R01061, EC 1.2.1.12). Catalysed by glyceraldehyde 3-phosphate dehydrogenase (phosphorylating): F2A31_09715.
  Pyruvate + Thiamin diphosphate => 2-(alpha-Hydroxyethyl)thiamine diphosphate. Pyruvate + Thiamin diphosphate <=> 2-(alpha-Hydroxyethyl)thiamine diphosphate + CO2 (R00014, EC 1.2.4.1). Catalysed by pyruvate dehydrogenase E1 component: aceE (F2A31_00700).
  2-(alpha-Hydroxyethyl)thiamine diphosphate + Enzyme N6-(lipoyl)lysine <=> [Dihydrolipoyllysine-residue acetyltransferase] S-acetyldihydrolipoyllysine + Thiamin diphosphate (R03270, EC 1.2.4.1). Catalysed by pyruvate dehydrogenase E1 component: aceE.
  Enzyme N6-(dihydrolipoyl)lysine <=> Enzyme N6-(lipoyl)lysine. Enzyme N6-(dihydrolipoyl)lysine + NAD+ <=> Enzyme N6-(lipoyl)lysine + NADH + H+ (R07618, EC 1.8.1.4). Catalysed by dihydrolipoyl dehydrogenase: lpdA (F2A31_04035).
  Pyruvate <=> Phosphoenolpyruvate. ATP + Pyruvate + H2O <=> AMP + Phosphoenolpyruvate + Orthophosphate (R00199, EC 2.7.9.2). Catalysed by pyruvate, water dikinase: ppsA (F2A31_09595).
  Acetate => Acetyl-CoA. ATP + Acetate + CoA <=> AMP + Diphosphate + Acetyl-CoA (R00235, EC 6.2.1.1). Catalysed by acetyl-CoA synthetase: acs (F2A31_00800).

This pathway is Glycolysis / Gluconeogenesis - Acinetobacter suaedae.
KEGG pathway asue00010
Class: Metabolism > Carbohydrate metabolism

## Modules complete in this genome
  Gluconeogenesis, oxaloacetate => fructose-6P (M00003)
